One subsystem of EMBL GEMs Bacillus humi DSM 16318, a genome-scale metabolic model of Bacillus humi DSM 16318: 11 reactions and 10 genes.
The model file names no subsystems; reactions are grouped by the subsystem or pathway that their identifiers have in BiGG, VMH, KEGG or MetaCyc, so a group may be only a fragment of its pathway.

1. Alkaline phosphatase  Dihydroneopterin, EC 3.1.3.1
   2-Amino-4-hydroxy-6-(erythro-1,2,3-trihydroxypropyl)dihydropteridine triphosphate + 3 H2O -> Dihydroneopterin + 2 H+ + 3 Phosphate  (cytosol)
   Genes: WP_057999161.1

2. Dihydrofolate reductase
   7,8-Dihydrofolate + NADP+ <-> NADPH + Folate  (cytosol)
   Genes: WP_057997322.1

3. Glycolaldehyde dehydrogenase, EC 1.2.1.21
   Glycolaldehyde + H2O + NAD+ -> Glycolate + 2 H+ + NADH  (cytosol)
   Genes: WP_057996649.1 or WP_057999606.1 or WP_058000460.1

4. 2-amino-4-hydroxy-6-hydroxymethyldihydropteridine diphosphokinase
   ATP + 2 Amino 4 hydroxy 6 hydroxymethyl 7 8 dihydropteridine -> AMP + H+ + 2 Amino 4 hydroxy 6 hydroxymethyl 7 8 dihydropteridine diphosphate  (cytosol)
   Genes: WP_058000247.1

5. Dihydropteroate synthase, EC 2.5.1.15
   4-Aminobenzoate + 2 Amino 4 hydroxy 6 hydroxymethyl 7 8 dihydropteridine diphosphate -> Dihydropteroate + Diphosphate  (cytosol)
   Genes: WP_058000249.1

6. Methylenetetrahydrofolate dehydrogenase (NADP), EC 1.5.1.5
   5,10-Methylenetetrahydrofolate + NADP+ <-> 5,10-Methenyltetrahydrofolate + NADPH  (cytosol)
   Genes: WP_057997570.1

7. Methenyltetrahydrofolate cyclohydrolase, EC 3.5.4.9
   H2O + 5,10-Methenyltetrahydrofolate <-> 10-Formyltetrahydrofolate + H+  (cytosol)
   Genes: WP_057997335.1 or WP_057997570.1

8. Formyltetrahydrofolate deformylase, EC 3.5.1.10
   10-Formyltetrahydrofolate + H2O -> Formate + H+ + 5,6,7,8-Tetrahydrofolate  (cytosol)
   Genes: WP_057997685.1

9. Formate-tetrahydrofolate ligase, EC 6.3.4.3
   ATP + Formate + 5,6,7,8-Tetrahydrofolate -> 10-Formyltetrahydrofolate + ADP + Phosphate  (cytosol)
   Genes: WP_057997335.1

10. Tetrahydrofolate aminomethyltransferase, EC 2.1.2.10
   H2O + 5,10-Methenyltetrahydrofolate -> 5-Formyltetrahydrofolate + H+  (cytosol)

11. 5-Formyltetrahydrofolate, EC 2.1.2.5
   5-Formyltetrahydrofolate + L-Glutamate + H+ -> 5,6,7,8-Tetrahydrofolate + N-Formyl-L-glutamate  (cytosol)

Subsystem: Folate Metabolism